UDP-alpha-D-glucuronate biosynthesis in Pacificispira spongiicola

Class: Nucleotide-sugar biosynthesis. Proteins placed by automatic annotation (unreviewed entries).

Sub-pathway: UDP-alpha-D-glucuronate from UDP-alpha-D-glucose
Step 1 of 1: UDP-glucose 6-dehydrogenase (EC 1.1.1.22). Genes: HH303_09250 (A0A7Y0DZW6)
  UDP-alpha-D-glucose + 2 NAD(+) + H2O = UDP-alpha-D-glucuronate + 2 NADH + 3 H(+) [RHEA:23596]
